MapMan bin: Carbohydrate metabolism > oligosaccharide metabolism > raffinose synthase
Species: Spirodela polyrhiza
Database: MapMan bin assignment (MapMan store resource 545)
Identifier: 3.4.3
Parent bin: Carbohydrate metabolism > oligosaccharide metabolism

Genes assigned to this bin (1):
- spipo19g0018200
